Gluconeogenesis in Pedobacter cryoconitis

Class: Carbohydrate biosynthesis. Proteins placed by automatic annotation (unreviewed entries).

Member: glucose-6-phosphate isomerase (EC 5.3.1.9). Genes: pgi (AY601_3849, A0A127VIF6)
  alpha-D-glucose 6-phosphate = beta-D-fructose 6-phosphate [RHEA:11816]
Member: triose-phosphate isomerase (EC 5.3.1.1). Genes: tpiA (AY601_2545, A0A127VDQ8)
  D-glyceraldehyde 3-phosphate = dihydroxyacetone phosphate [RHEA:18585]
Member: phosphoenolpyruvate carboxykinase (ATP) (EC 4.1.1.49). Genes: pckA (AY601_4434, A0A127VIX3)
  oxaloacetate + ATP = phosphoenolpyruvate + ADP + CO2 [RHEA:18617]
